Pathway: Aflatoxin biosynthesis - Thermothielavioides terrestris
KEGG pathway ttt00254
Organism: Thermothielavioides terrestris (Eukaryotes > Fungi > Ascomycetes > Sordariomycetes)
Genes are placed on KEGG's reference pathway by orthology. The organism may not use every step.
Class: Metabolism > Biosynthesis of other secondary metabolites

Reactions:
* Norsolorinic acid => (1'S)-Averantin. (1'S)-Averantin + NADP+ <=> Norsolorinic acid + NADPH + H+ (R10309, EC 1.1.1.349). Catalysed by norsolorinic acid ketoreductase: THITE_2147584.
* Acetyl-CoA => Malonyl-CoA. ATP + Acetyl-CoA + HCO3- <=> ADP + Orthophosphate + Malonyl-CoA (R00742, EC 6.4.1.2). Catalysed by acetyl-CoA carboxylase / biotin carboxylase 1: THITE_2118299.
